Quinolate metabolism in Nippostrongylus brasiliensis

Class: Secondary metabolite metabolism. Proteins placed by automatic annotation (unreviewed entries).

Member: aminocarboxymuconate-semialdehyde decarboxylase (EC 4.1.1.45). Genes: NBR_LOCUS5776 (A0A0N4XT74), NBR_LOCUS5778 (A0A0N4XT75)
  (2Z,4Z)-2-amino-3-carboxymuconate 6-semialdehyde + H(+) = 2-aminomuconate 6-semialdehyde + CO2 [RHEA:16557]
